GMP biosynthesis via salvage pathway in Mangrovicoccus algicola

Class: Purine metabolism. Proteins placed by automatic annotation (unreviewed entries).

Sub-pathway: GMP from guanine
Step 1 of 1: hypoxanthine phosphoribosyltransferase (EC 2.4.2.8); xanthine phosphoribosyltransferase (EC 2.4.2.22). Genes: gpt (ICN82_19420, A0A8J7CXB9)
  GMP + diphosphate = guanine + 5-phospho-alpha-D-ribose 1-diphosphate [RHEA:25424]
  IMP + diphosphate = hypoxanthine + 5-phospho-alpha-D-ribose 1-diphosphate [RHEA:17973]
  XMP + diphosphate = xanthine + 5-phospho-alpha-D-ribose 1-diphosphate [RHEA:10800]
